Prephenate biosynthesis in Leptospira saintgironsiae

Class: Metabolic intermediate biosynthesis. Proteins placed by automatic annotation (unreviewed entries).

Sub-pathway: prephenate from chorismate
Step 1 of 1: chorismate mutase (EC 5.4.99.5); prephenate dehydratase (EC 4.2.1.51). Genes: pheA (CH362_11625, A0A2M9YC48)
  chorismate = prephenate [RHEA:13897]
  prephenate + H(+) = 3-phenylpyruvate + CO2 + H2O [RHEA:21648]
